# Nitrogen metabolism - Luteolibacter ambystomatis
KEGG pathway lamb00910
Organism: Luteolibacter ambystomatis (Prokaryotes > Bacteria > Verrucomicrobiota > Luteolibacter)
Genes are placed on KEGG's reference pathway by orthology. The organism may not use every step.
Class: Metabolism > Energy metabolism

Reactions:
  Nitrite => Ammonia. Ammonia + 2 H2O + 6 Oxidized ferredoxin <=> Nitrite + 6 Reduced ferredoxin + 6 H+ (R00790, EC 1.7.7.1). Catalysed by ferredoxin-nitrite reductase: KBB96_01590.
  Ammonia => L-Glutamine. ATP + L-Glutamate + Ammonia <=> ADP + Orthophosphate + L-Glutamine (R00253, EC 6.3.1.2). Catalysed by glutamine synthetase: KBB96_12980.
  L-Glutamate <=> Ammonia. L-Glutamate + NAD+ + H2O <=> 2-Oxoglutarate + Ammonia + NADH + H+ (R00243, EC 1.4.1.3). Catalysed by glutamate dehydrogenase (NAD(P)+): KBB96_16505.
  L-Glutamate <=> Ammonia. L-Glutamate + NADP+ + H2O <=> 2-Oxoglutarate + Ammonia + NADPH + H+ (R00248, EC 1.4.1.13, 1.4.1.3). Catalysed by glutamate dehydrogenase (NAD(P)+): KBB96_16505; glutamate synthase (NADPH) large chain: gltB (KBB96_08710).
  L-Glutamine => L-Glutamate. 2 L-Glutamate + NADP+ <=> L-Glutamine + 2-Oxoglutarate + NADPH + H+ (R00114, EC 1.4.1.13). Catalysed by glutamate synthase (NADPH) large chain: gltB.
  CO2 => HCO3-. HCO3- + H+ <=> CO2 + H2O (R10092, EC 4.2.1.1). Catalysed by carbonic anhydrase: can (KBB96_05245); carbonic anhydrase: KBB96_16955.

Other genes on the map:
  KBB96_01625: NarK/NasA family nitrate transporter [K02575]
  KBB96_01610: ABC transporter substrate-binding protein [K15576]
  KBB96_01605: ABC transporter permease subunit [K15577]
  KBB96_01600: ABC transporter ATP-binding protein [K15578; EC 7.3.2.4]
  KBB96_01630: ABC transporter substrate-binding protein [K15578; EC 7.3.2.4]
